LPS core biosynthesis in Pseudomonas orientalis

Class: Bacterial outer membrane biogenesis. Proteins placed by automatic annotation (unreviewed entries).

Member: D-glycero-beta-D-manno-heptose-7-phosphate kinase (EC 2.7.1.167); D-glycero-beta-D-manno-heptose 1-phosphate adenylyltransferase (EC 2.7.7.70). Genes: hldE (SAMN04490197_4292, A0A0R2ZVH5)
  D-glycero-beta-D-manno-heptose 7-phosphate + ATP = D-glycero-beta-D-manno-heptose 1,7-bisphosphate + ADP + H(+) [RHEA:27473]
  D-glycero-beta-D-manno-heptose 1-phosphate + ATP + H(+) = ADP-D-glycero-beta-D-manno-heptose + diphosphate [RHEA:27465]
Member: lipid IVA 3-deoxy-D-manno-octulosonic acid transferase (EC 2.4.99.12). Genes: SAMN04490197_4298 (A0A1H2H1Q7)
  lipid IVA (E. coli) + CMP-3-deoxy-beta-D-manno-octulosonate = alpha-Kdo-(2->6)-lipid IVA (E. coli) + CMP + H(+) [RHEA:28066]
Other members. Genes: SAMN04490197_4279 (A0A1H2H1M4)
